Regulation of lipolysis in adipocytes - Nannospalax galili (Upper Galilee mountains blind mole rat)
KEGG pathway ngi04923
Organism: Nannospalax galili (Upper Galilee mountains blind mole rat) (Eukaryotes > Animals > Mammals > Rodents)
Derived from the reference map by orthology, which does not show that the pathway is active here.
Class: Organismal Systems > Endocrine system

Interactions and regulation (reference wiring, genes placed by orthology):
- Corticosterone indirectly induces expression of Pnpla2.
- Pnpla2 binds Abhd5.
- Tshb/Cga activates Tshr.
- Tshr activates Gnas/103741466 [GNAS].
- Gnas/103741466 [GNAS] activates Adcy1 group (Adcy1, Adcy2, Adcy3, Adcy4, Adcy5, Adcy6, Adcy7, Adcy8, Adcy9).
- Adcy1 group activates 3',5'-Cyclic AMP.
- 3',5'-Cyclic AMP activates Prkacb/Prkaca.
- Prkacb/Prkaca activates Plin1 and Lipe by phosphorylation.
- L-Adrenaline activates Adrb1/103734447 [ADRB3].
- Adrb1/103734447 [ADRB3] activates Gnas/103741466 [GNAS].
- L-Noradrenaline activates Adrb1/103734447 [ADRB3].
- Cidec binds Plin1.
- Fabp4 binds Fatty acid.
- Nppa activates Npr1.
- Npr1 activates 3',5'-Cyclic GMP.
- 3',5'-Cyclic GMP activates Prkg1/Prkg2.
- Prkg1/Prkg2 activates Plin1 and Lipe by phosphorylation.
- Ins activates Insr.
- Insr activates Irs1 group (Irs1, Irs2, Irs4, 103733517 [IRS3]).
- Insr indirectly activates 103735074 [PLA2G16].
- Insr indirectly represses expression of Pnpla2.
- 103735074 [PLA2G16] activates Arachidonate.
- Irs1 group activates Pik3cd group (Pik3cd, Pik3ca, Pik3cb, Pik3r2, Pik3r3, Pik3r1).
- Pik3cd group indirectly activates Akt3/Akt2/Akt1.
- Akt3/Akt2/Akt1 activates Pde3b.
- Adenosine activates Adora1.
- Adora1 activates Gnai1 group (Gnai1, Gnai3, Gnai2, 103724646 [GNAI]).
- Gnai1 group inhibits Adcy1 group.
- Prostaglandin E2 activates Ptger3.
- Ptger3 activates Gnai1 group.
- Npy activates Npy1r.
- Npy1r activates Gnai1 group.

Genes:
- Ptgs1 (103734478): prostaglandin-endoperoxide synthase 1 [K00509; EC 1.14.99.1]
- Pik3cd (103733121): phosphatidylinositol-4,5-bisphosphate 3-kinase catalytic subunit delta [K00922; EC 2.7.1.153]
- Pik3ca (103738596): phosphatidylinositol-4,5-bisphosphate 3-kinase catalytic subunit alpha [K00922; EC 2.7.1.153]
- Pik3cb (103742946): phosphatidylinositol-4,5-bisphosphate 3-kinase catalytic subunit beta [K00922; EC 2.7.1.153]
- Mgll (103730350): monoglyceride lipase [K01054; EC 3.1.1.23]
- Pik3r2 (103726879): phosphoinositide-3-kinase regulatory subunit 2 [K02649]
- Pik3r3 (103730305): phosphoinositide-3-kinase regulatory subunit 3 [K02649]
- Pik3r1 (103738715): phosphoinositide-3-kinase regulatory subunit 1 [K02649]
- Adrb1 (103731758): adrenoceptor beta 1 [K04141]
- 103734447: beta-3 adrenergic receptor-like [K04143]
- Npy1r (103745799): neuropeptide Y receptor Y1 [K04204]
- Tshr (103736397): thyroid stimulating hormone receptor [K04249]
- Ptger3 (103744346): prostaglandin E receptor 3 [K04260]
- Adora1 (103731858): adenosine A1 receptor [K04265]
- Prkacb (103728095): protein kinase cAMP-activated catalytic subunit beta [K04345; EC 2.7.11.11]
- Prkaca (103751850): protein kinase cAMP-activated catalytic subunit alpha [K04345; EC 2.7.11.11]
- Akt3 (103746884): AKT serine/threonine kinase 3 [K04456; EC 2.7.11.1]
- Akt2 (103750757): AKT serine/threonine kinase 2 [K04456; EC 2.7.11.1]
- Akt1 (103752536): AKT serine/threonine kinase 1 [K04456; EC 2.7.11.1]
- Ins (103738986): insulin [K04526]
- Insr (103743312): insulin receptor [K04527; EC 2.7.10.1]
- 103724646: guanine nucleotide-binding protein G(i) subunit alpha-2-like [K04630]
- Gnai1 (103732220): G protein subunit alpha i1 [K04630]
- Gnai3 (103747835): G protein subunit alpha i3 [K04630]
- Gnai2 (103750163): G protein subunit alpha i2 [K04630]
- 103741466: neuroendocrine secretory protein 55 [K04632]
- Gnas (103741475): GNAS complex locus [K04632]
- Npy (103740796): neuropeptide Y [K05232]
- Tshb (103734942): thyroid stimulating hormone beta [K05251]
- Irs2 (103751690): insulin receptor substrate 2 [K07187]
- Lipe (103744591): lipase E, hormone sensitive type [K07188; EC 3.1.1.79]
- Prkg1 (103732508): protein kinase, cGMP-dependent, type I [K07376; EC 2.7.11.12]
- Adcy1 (103741433): adenylate cyclase 1 [K08041; EC 4.6.1.1]
- Adcy2 (103735350): adenylate cyclase 2 [K08042; EC 4.6.1.1]
- Adcy3 (103746460): adenylate cyclase 3 [K08043; EC 4.6.1.1]
- Adcy4 (103739411): adenylate cyclase 4 [K08044; EC 4.6.1.1]
- Adcy5 (103741989): adenylate cyclase 5 [K08045; EC 4.6.1.1]
- Adcy6 (103750558): adenylate cyclase 6 [K08046; EC 4.6.1.1]
- Adcy7 (103730120): adenylate cyclase 7 [K08047; EC 4.6.1.1]
- Adcy8 (103743923): adenylate cyclase 8 [K08048; EC 4.6.1.1]
- Adcy9 (103744458): adenylate cyclase 9 [K08049; EC 4.6.1.1]
- Cga (103729473): glycoprotein hormones, alpha polypeptide [K08522]
- Fabp4 (103727958): fatty acid binding protein 4 [K08753]
- Plin1 (103749907): perilipin 1 [K08768]
- Aqp7 (103741588): aquaporin 7 [K08771]
- Ptgs2 (103726651): prostaglandin-endoperoxide synthase 2 [K11987; EC 1.14.99.1]
- Npr1 (103751781): natriuretic peptide receptor 1 [K12323; EC 4.6.1.2]
- Nppa (103747472): natriuretic peptide A [K12334]
- Pde3b (103750457): phosphodiesterase 3B [K13296; EC 3.1.4.17]
- Abhd5 (103747151): abhydrolase domain containing 5 [K13699; EC 2.3.1.51]
- Irs1 (103727788): insulin receptor substrate 1 [K16172]
- Pnpla2 (103751092): patatin like phospholipase domain containing 2 [K16816; EC 3.1.1.3]
- 103735074: HRAS-like suppressor 3 [K16817; EC 3.1.1.32, 3.1.1.4]
- 103733517: insulin receptor substrate 3 [K17445]
- Irs4 (103750027): insulin receptor substrate 4 [K17446]
- Prkg2 (103735969): protein kinase, cGMP-dependent, type II [K19477; EC 2.7.11.12]
- Cidec (103751424): cell death activator CIDE-C [K25878]
